A KEGG organism pathway
Organism: Aeromonas salmonicida subsp. salmonicida A449 (Prokaryotes > Bacteria > other Gammaproteobacteria > Aeromonas)
The steps and any description are KEGG's general ones. This genome's genes are matched to them by orthology.

## Genes
* nudH (ASA_0673): (di)nucleoside polyphosphate hydrolase [K08311; EC 3.6.1.-]
* rne (ASA_2064): ribonuclease E and G [K08300; EC 3.1.26.12]
* rhlB (ASA_4295): ATP-dependent RNA helicase RhlB [K03732; EC 5.6.2.7]
* eno (ASA_3475): enolase [K01689; EC 4.2.1.11]
* pnp (ASA_1014): polyribonucleotide nucleotidyltransferase [K00962; EC 2.7.7.8]
* ASA_0632: ATP-dependent RNA helicase, DEAD box family [K11927; EC 5.6.2.7]
* ASA_1658: ATP-dependent RNA helicase, DEAD box family [K11927; EC 5.6.2.7]
* rhlE (ASA_1934): ATP-dependent RNA helicase RhlE [K11927; EC 5.6.2.7]
* rhlE (ASA_2264): ATP-dependent RNA helicase [K11927; EC 5.6.2.7]
* ASA_3610: ATP-dependent RNA helicase, DEAD box family [K11927; EC 5.6.2.7]
* rnr (ASA_0699): ribonuclease R [K12573; EC 3.1.13.1]
* deaD (ASA_2499): ATP-dependent RNA helicase [K05592; EC 5.6.2.7]
* recQ (ASA_0183): ATP-dependent DNA helicase RecQ [K03654; EC 5.6.2.4]
* recQ (ASA_2297): ATP-dependent DNA helicase RecQ [K03654; EC 5.6.2.4]
* rho (ASA_4293): transcription termination factor Rho [K03628]
* pfkA (ASA_2233): 6-phosphofructokinase [K00850; EC 2.7.1.11]
* dnaK (ASA_2996): chaperone protein DnaK [K04043]
* groL (ASA_3431): chaperonin GroL [K04077; EC 5.6.1.7]
* ASA_0503: putative Hfq family protein [K03666]
* hfq (ASA_3369): RNA binding protein Hfq [K03666]
* ppk (ASA_1502): polyphosphate kinase [K00937; EC 2.7.4.1]
* ASA_2687: conserved hypothetical protein [K22468; EC 2.7.4.34]
* pcnB (ASA_0781): poly(A) polymerase [K00970; EC 2.7.7.19]

This pathway is RNA degradation - Aeromonas salmonicida subsp. salmonicida A449.
KEGG pathway asa03018
Class: Genetic Information Processing > Folding, sorting and degradation
